Sulfur relay system - Rubrobacter xylanophilus
KEGG pathway rxy04122
Organism: Rubrobacter xylanophilus (Prokaryotes > Bacteria > Actinomycetota > Rubrobacter)
Projected from a reference pathway through KEGG orthologs, so not all of it need apply to this organism.
Class: Genetic Information Processing > Folding, sorting and degradation

Ubiquitin and ubiquitin-like proteins (Ubls) are signalling messengers that control many cellular functions, such as cell proliferation, apoptosis, and DNA repair. It is suggested that Ub-protein modification evolved from prokaryotic sulfurtransfer systems. Molybdenum cofactor (Moco) and thiamin are sulfur-containing cofactors whose biosynthesis includes a key sulfur transfer step that uses unique sulfur carrier proteins, MoaD and ThiS. Ubiquitin, MoaD, and ThiS are all structurally related proteins whose C-termini are activated through adenylation by homologous E1-like enzymes. s2T biosynthesis may share similar chemistry with Moco and thiamin synthesis. In Saccharomyces cerevisiae, Urm1 and Uba4 function as part of a ubl protein conjugation system, though they have sequence homology to bacterial sulfur-transfer enzymes and the ability to function in sulfur transfer.

[Interactions and regulation (reference wiring, genes placed by orthology)]
* Rxyl_0109 [iscS]/Rxyl_1353 [iscS] activates Rxyl_0976 [TST]/Rxyl_2352 [TST]/Rxyl_2802 [TST].
* Rxyl_0744 [moaD]/Rxyl_2552 [moaD] binds Rxyl_0743 [moeZR].
* Rxyl_0109 [iscS]/Rxyl_1353 [iscS] activates Rxyl_0743 [moeZR].
* Rxyl_0109 [iscS]/Rxyl_1353 [iscS] activates Rxyl_2806 [thiI].

[Genes]
* Rxyl_0109: aminotransferase, class V [K04487; EC 2.8.1.7]
* Rxyl_1353: aminotransferase, class V [K04487; EC 2.8.1.7]
* Rxyl_0976: Thiosulfate sulfurtransferase [K01011; EC 2.8.1.1, 2.8.1.2]
* Rxyl_2352: Thiosulfate sulfurtransferase [K01011; EC 2.8.1.1, 2.8.1.2]
* Rxyl_2802: Thiosulfate sulfurtransferase [K01011; EC 2.8.1.1, 2.8.1.2]
* Rxyl_1354: tRNA (5-methylaminomethyl-2-thiouridylate)-methyltransferase [K00566; EC 2.8.1.13]
* Rxyl_1019: GTP cyclohydrolase subunit MoaA [K03639; EC 4.1.99.22]
* Rxyl_0744: thiamineS [K03636]
* Rxyl_2552: molybdopterin converting factor, subunit 1 [K03636]
* Rxyl_0743: UBA/THIF-type NAD/FAD binding fold [K21147; EC 2.7.7.80, 2.7.7.-, 2.8.1.11, 2.8.1.-]
* Rxyl_1981: GTP cyclohydrolase subunit MoaC [K03637; EC 4.6.1.17]
* Rxyl_1122: molybdopterin binding domain [K03638; EC 2.7.7.75]
* Rxyl_2806: thiamine biosynthesis protein [K03151; EC 2.8.1.4]
